One subsystem of 730.26 (emmamglass/ProbioticsAndWomensHealth), a genome-scale metabolic model of Pseudactinobacillus ducreyi: 7 reactions and 10 genes.
The model file names no subsystems; reactions are grouped by the subsystem or pathway that their identifiers have in BiGG, VMH, KEGG or MetaCyc, so a group may be only a fragment of its pathway.
The model names genes by KEGG entries, such as hdu:HD_0033. These are probably homologs, not this organism's own genes.

1. Complex_II, EC 1.3.5.1
   Succinate + Q <-> Fumarate + QH2  (cytosol)
   Genes: hdu:HD_0033 or hdu:HD_0030 or lhk:LHK_02418 or hdu:HD_0032 or caba:SBC2_75270 or hdu:HD_0034

2. Fumarate Hydratase, EC 4.2.1.2
   L-Malate <-> H2O + Fumarate  (cytosol)
   Genes: hdu:HD_1986

3. Malate Dehydrogenase (Nad), EC 1.1.1.299, 1.1.1.37
   L-Malate + NAD <-> NADH + Oxaloacetate + H+  (cytosol)
   Genes: hdu:HD_0264

4. Succinate:CoA ligase (GDP-forming), EC 6.2.1.4
   CoA + Succinate + GTP <-> Phosphate + GDP + Succinyl-CoA  (cytosol)

5. 2-oxoacid dehydrogenase family protein, EC 2.3.1.61
   Succinyl-CoA + Dihydrolipoamide-E <-> S-Succinyldihydrolipoamide-E + CoA  (cytosol)
   Genes: hdu:HD_1334

6. 2-oxoglutarate dehydrogenase E1 component, putative / oxoglutarate decarboxylase, putative / alpha-ketoglutaric dehydrogenase, putative, EC 1.2.4.2
   3-Carboxy-1-hydroxypropyl-ThPP + Enzyme N6-(lipoyl)lysine <-> S-Succinyldihydrolipoamide-E + TPP  (cytosol)
   Genes: hdu:HD_1336

7. 2-Oxoglutarate Dehydrogenase E1 Component, Putative / Oxoglutarate Decarboxylase, Putative / Alpha-Ketoglutaric Dehydrogenase, Putative, EC 1.2.4.2
   2-Oxoglutarate + TPP + H+ -> 3-Carboxy-1-hydroxypropyl-ThPP + CO2  (cytosol)
   Genes: hdu:HD_1336

Genes: hdu:HD_0033, hdu:HD_0030, lhk:LHK_02418, hdu:HD_0032, caba:SBC2_75270, hdu:HD_0034, hdu:HD_0264, hdu:HD_1336, hdu:HD_1986, hdu:HD_1334

Subsystem: Citrate cycle (TCA cycle)